Organism: Utricularia gibba
Source: MapMan bin assignment (PLAZA 5.0)

Genes assigned to this bin (1):
- unitig_750.g28500

MapMan bin: Lipid metabolism > lipid trafficking > fatty acid transporter (ABCA)
Identifier: 5.8.5
Parent bin: Lipid metabolism > lipid trafficking
